Pathway: Base excision repair - Apilactobacillus apisilvae
KEGG pathway aapi03410
Organism: Apilactobacillus apisilvae (Prokaryotes > Bacteria > Bacilli > Apilactobacillus)
Derived from the reference map by orthology, which does not show that the pathway is active here.
Class: Genetic Information Processing > Replication and repair

Genes
  MOO46_00370: uracil-DNA glycosylase [K03648; EC 3.2.2.27]
  MOO46_02425: DNA-3-methyladenine glycosylase [K03652; EC 3.2.2.21]
  mutM (MOO46_01360): bifunctional DNA-formamidopyrimidine glycosylase/DNA-(apurinic or apyrimidinic site) lyase [K10563; EC 3.2.2.23, 4.2.99.18]
  MOO46_00735: DNA-3-methyladenine glycosylase I [K01246; EC 3.2.2.20]
  MOO46_06040: DNA-3-methyladenine glycosylase I [K01246; EC 3.2.2.20]
  MOO46_02360: deoxyribonuclease IV [K01151; EC 3.1.21.2]
  polA (MOO46_01355): DNA polymerase I [K02335; EC 2.7.7.7]
  recJ (MOO46_02625): single-stranded-DNA-specific exonuclease RecJ [K07462; EC 3.1.-.-]
  ligA (MOO46_03300): NAD-dependent DNA ligase LigA [K01972; EC 6.5.1.2]
